Target: SERTAD4
Organism: Homo sapiens
Evidence: text mining, prediction, high-throughput screens or automatic expansion of pathway diagrams; not curated as such by hand
Identifier: Q9NUC0
Protein name: SERTA domain-containing protein 4

Text-mined or predicted regulation:
- Transcription factors without a cited paper, each regulates transcription of SERTAD4: CTCF, EGR1, FOXA1, STAT1, TFAP2C [PAZAR, DoRothEA confidence D]; KLF3 [ReMap, DoRothEA confidence D]